methylglyoxal degradation I

Organism: Ricinus communis
Source: CastorbeanCyc enzyme list, placed on PMN pathways by enzyme name (computationally predicted pathway/genome database)

Reaction steps:
1. methylglyoxal + glutathione => (R)-S-lactoylglutathione (EC 4.4.1.5; GLYOXI-RXN)
   enzyme: glyoxalase I, encoded by 29912.T000197, 28623.T000008, 29589.T000016, 29769.T000007, 29769.T000008, 29794.T000120, 29842.T000078
   follows step 2
2. (R)-S-lactoylglutathione + H2O => H+ + glutathione + (R)-lactate (EC 3.1.2.6; GLYOXII-RXN)
   enzyme: Hydroxyacylglutathione hydrolase, encoded by 30066.T000025, 29577.T000001, 29729.T000127, 37006.T000001
3. a ubiquinone + (R)-lactate [in] => a ubiquinol + pyruvate [in] (EC 1.1.5.12; DLACTDEHYDROGFAD-RXN; location: inner membrane (sensu Gram-negative Bacteria))
   enzyme: D-lactate dehydrogenase (quionone), encoded by 29333.T000062, 31380.T000001

Genes (13): 29912.T000197, 28623.T000008, 29589.T000016, 29769.T000007, 29769.T000008, 29794.T000120, 29842.T000078, 30066.T000025, 29577.T000001, 29729.T000127, 37006.T000001, 29333.T000062, 31380.T000001

Identifier: PWY-5386
Pathway class: Methylglyoxal Detoxification
Linked pathways: pyruvate -> pyruvate decarboxylation to acetyl CoA; methylglyoxal -> L-threonine degradation III (to methylglyoxal)
Evidence in the reference record: experimental

Summary (from the reference record of this pathway):
General Information: The glyoxalase system consists of two enzymes, lactoylglutathione lyase (glyoxalase I, EC 4.4.1.5) and hydroxyacylglutathione hydrolase (glyoxalase II, EC 3.1.2.6) that act coordinately to convert a variety of α-keto aldehydes into hydroxyacids in the presence of glutathione. Glyoxalase I, a Zn(II) or Ni(II) metalloprotein, is capable of forming (2-hydroxyacyl)-glutathione from a variety of α-ketoaldehydes in the presence of glutathione. These glutathione thiolesters are then hydrolyzed by glyoxalase II to form free hydroxyacids and simultaneously regenerate glutathione. The glyoxalase system has been found in all organisms studied to date; however, its exact role in the cell has still not been clearly defined. Although glyoxalase I and II can utilize a number of 2-oxoaldehydes, the primary physiological substrate of the glyoxalase system appears to be methylglyoxal (MG), a cytotoxic compound formed primarily as a byproduct of carbohydrate and lipid metabolism [PMID 2021650, 7213621, 8805566]. MG is both mutagenic and cytotoxic: it reacts with DNA to form modified guanylate residues and interstrand crosslinks; MG also reacts with proteins to form glycosylamine derivatives of arginine and lysine and hemithioacetals with cysteines. Therefore it has been postulated that one of the main roles of the glyoxalase system is the glutathione-based detoxification of MG.
